Fatty Acid Degradation in Neokomagataea thailandica NBRC 106555
Subsystem of EMBL GEMs Neokomagataea thailandica NBRC 106555, a genome-scale metabolic model of Neokomagataea thailandica NBRC 106555. It holds 3 reactions and 2 genes.
The model file names no subsystems; reactions are grouped by the subsystem or pathway that their identifiers have in BiGG, VMH, KEGG or MetaCyc, so a group may be only a fragment of its pathway.

- Crotonoyl-CoA + H+ + NADH → Butanoyl-CoA + NAD+ in the cytosol. Acyl-CoA dehydrogenase (butanoyl-CoA) (EC 1.3.99.2), encoded by WP_068173633.1.
- H+ + Trans-Hex-2-enoyl-CoA + NADH → Hexanoyl-CoA (n-C6:0CoA) + NAD+ in the cytosol. Acyl-CoA dehydrogenase (hexanoyl-CoA) (EC 1.3.1.44), encoded by WP_068173633.1.
- ATP + CoA + Tetradecanoate (n-C14:0) → AMP + Diphosphate + Tetradecanoyl-CoA (n-C14:0CoA) in the cytosol. Fatty acid  CoA ligase  tetradecanoate, encoded by WP_084366816.1.